Pathway: Styrene degradation - Cupriavidus campinensis
KEGG pathway ccam00643
Organism: Cupriavidus campinensis (Prokaryotes > Bacteria > Betaproteobacteria > Cupriavidus)
Derived from the reference map by orthology, which does not show that the pathway is active here.
Class: Metabolism > Xenobiotics biodegradation and metabolism

Reactions
  Homogentisate => 4-Maleylacetoacetate. Homogentisate + Oxygen <=> 4-Maleylacetoacetate (R02519, EC 1.13.11.5). Catalysed by homogentisate 1,2-dioxygenase: hmgA (M5D45_22305).
  4-Maleylacetoacetate <=> 4-Fumarylacetoacetate (R03181, EC 5.2.1.2). Catalysed by maleylacetoacetate isomerase: maiA (M5D45_01580), maiA (M5D45_18805).
  4-Fumarylacetoacetate => Fumarate + Acetoacetate. Acetoacetate + Fumarate <=> 4-Fumarylacetoacetate + H2O (R01364, EC 3.7.1.2). Catalysed by fumarylacetoacetase: fahA (M5D45_22310); fumarylacetoacetate (FAA) hydrolase: M5D45_00505.
  Lactoyl-CoA => (S)-Lactate. Lactoyl-CoA + Acetate <=> (S)-Lactate + Acetyl-CoA (R05508, EC 2.8.3.1). Catalysed by propionate CoA-transferase: M5D45_12025.
  Acrylamide => Acrylic acid. Acrylic acid + Ammonia <=> Acrylamide + H2O (R05551, EC 3.5.1.4). Catalysed by amidase: M5D45_02705, M5D45_06400, M5D45_07830, M5D45_20545, M5D45_24485.
  2-Phenylacetamide => Phenylacetic acid. 2-Phenylacetamide + H2O <=> Phenylacetic acid + Ammonia (R02540, EC 3.5.1.4). Catalysed by amidase: M5D45_02705, M5D45_06400, M5D45_07830, M5D45_20545, M5D45_24485.
  Phenylacetonitrile => Phenylacetic acid. Phenylacetonitrile + 2 H2O <=> Phenylacetic acid + Ammonia (R07855, EC 3.5.5.1). Catalysed by nitrilase: M5D45_19745.
